Glycolysis in Mycobacterium lacus

Class: Carbohydrate degradation. Proteins placed by automatic annotation (unreviewed entries).

Sub-pathway: D-glyceraldehyde 3-phosphate and glycerone phosphate from D-glucose
Step 2 of 4: glucose-6-phosphate isomerase (EC 5.3.1.9). Genes: pgi (MLAC_32120, A0A1X1XZJ4)
  alpha-D-glucose 6-phosphate = beta-D-fructose 6-phosphate [RHEA:11816]
Step 3 of 4: 6-phosphofructokinase (EC 2.7.1.11); tagatose-6-phosphate kinase (EC 2.7.1.144). Genes: pfkA (MLAC_29400, A0A1X1YQC8)
  beta-D-fructose 6-phosphate + ATP = beta-D-fructose 1,6-bisphosphate + ADP + H(+) [RHEA:16109]
  D-tagatofuranose 6-phosphate + ATP = D-tagatofuranose 1,6-bisphosphate + ADP + H(+) [RHEA:12420]
Step 4 of 4: fructose-bisphosphate aldolase (EC 4.1.2.13). Genes: fba (MLAC_37950, A0A1X1Y7Y3)
  beta-D-fructose 1,6-bisphosphate = D-glyceraldehyde 3-phosphate + dihydroxyacetone phosphate [RHEA:14729]

Sub-pathway: D-glyceraldehyde 3-phosphate from glycerone phosphate
Step 1 of 1: triose-phosphate isomerase (EC 5.3.1.1). Genes: tpiA (MLAC_13050, A0A1X1XLM6)
  D-glyceraldehyde 3-phosphate = dihydroxyacetone phosphate [RHEA:18585]

Sub-pathway: pyruvate from D-glyceraldehyde 3-phosphate
Step 2 of 5: phosphoglycerate kinase (EC 2.7.2.3). Genes: pgk (MLAC_13040, A0A1X1XLB6)
  (2R)-3-phosphoglycerate + ATP = (2R)-3-phospho-glyceroyl phosphate + ADP [RHEA:14801]
Step 3 of 5: phosphoglycerate mutase (2,3-diphosphoglycerate-dependent) (EC 5.4.2.11); phosphoglycerate mutase (2,3-diphosphoglycerate-independent) (EC 5.4.2.12). Genes: gpmA (MLAC_36660, A0A1X1YSE1)
  (2R)-2-phosphoglycerate = (2R)-3-phosphoglycerate [RHEA:15901]
Step 4 of 5: phosphopyruvate hydratase (EC 4.2.1.11). Genes: eno (MLAC_31270, A0A1X1XP29)
  (2R)-2-phosphoglycerate = phosphoenolpyruvate + H2O [RHEA:10164]
Step 5 of 5: pyruvate kinase (EC 2.7.1.40). Genes: pykA (MLAC_14860, A0A7I7NHS3)
  pyruvate + ATP = phosphoenolpyruvate + ADP + H(+) [RHEA:18157]
